Pyrroloquinoline quinone biosynthesis in Methylovulum psychrotolerans

Class: Cofactor biosynthesis. Proteins placed by automatic annotation (unreviewed entries).

Member: pyrroloquinoline-quinone synthase (EC 1.3.3.11). Genes: pqqC (AADEFJLK_01038, A0A2S5CT89)
  6-(2-amino-2-carboxyethyl)-7,8-dioxo-1,2,3,4,7,8-hexahydroquinoline-2,4-dicarboxylate + 3 O2 = pyrroloquinoline quinone + 2 H2O2 + 2 H2O + H(+) [RHEA:10692]
Member: PqqA peptide cyclase (EC 1.21.98.4). Genes: pqqE (AADEFJLK_03240, A0A2S5CIY7)
  [PQQ precursor protein] + S-adenosyl-L-methionine = E-Y cross-linked-[PQQ precursor protein] + 5'-deoxyadenosine + L-methionine + H(+) [RHEA:56836]
Other members. Genes: AADEFJLK_03241 (A0A1Z4BZQ8), pqqB (AADEFJLK_01034, A0A2S5CTE6)
